Efferocytosis - Alysiella crassa
KEGG pathway acrs04148
Organism: Alysiella crassa (Prokaryotes > Bacteria > Betaproteobacteria > Alysiella)
Derived from the reference map by orthology, which does not show that the pathway is active here.
Class: Cellular Processes > Transport and catabolism

## Genes
LVJ80_10465: ornithine decarboxylase [K01581; EC 4.1.1.17]
petA (LVJ80_04645): ubiquinol-cytochrome c reductase iron-sulfur subunit [K00411; EC 7.1.1.8]
